GMP biosynthesis in Streptomyces violaceus subsp. violarus

Class: Purine metabolism. Proteins placed by automatic annotation (unreviewed entries).

Sub-pathway: GMP from XMP (L-Gln route)
Step 1 of 1: GMP synthase (glutamine-hydrolyzing) (EC 6.3.5.2). Genes: guaA (FHS41_002770, A0A7W5F1F5)
  XMP + L-glutamine + ATP + H2O = GMP + L-glutamate + AMP + diphosphate + 2 H(+) [RHEA:11680]
